Organism: Mus musculus (translated from human by orthology)

Regulation collected from pathway and interaction resources:
- Igsf11 (Immunoglobulin superfamily member 11) acts on [this gene product] [Cellinker; PMID 32589946]
- Ncam1 acts on [this gene product] [Cellinker; PMID 32589946]

Target: Clec2l
Identifier: P0C7M9
Protein name: C-type lectin domain family 2 member L